# Novobiocin biosynthesis - Pseudomonas wenzhouensis
KEGG pathway pwz00401
Organism: Pseudomonas wenzhouensis (Prokaryotes > Bacteria > other Gammaproteobacteria > Pseudomonas)
Derived from the reference map by orthology, which does not show that the pathway is active here.
Class: Metabolism > Biosynthesis of other secondary metabolites

Reactions
- L-Tyrosine <=> 3-(4-Hydroxyphenyl)pyruvate. L-Tyrosine + 2-Oxoglutarate <=> 3-(4-Hydroxyphenyl)pyruvate + L-Glutamate (R00734, EC 2.6.1.1, 2.6.1.57, 2.6.1.9). Catalysed by aspartate aminotransferase: J7655_06935; histidinol-phosphate aminotransferase: J7655_04170, J7655_08170; aromatic-amino-acid transaminase: J7655_08380.
- Prephenate => 3-(4-Hydroxyphenyl)pyruvate. Prephenate + NAD+ <=> 3-(4-Hydroxyphenyl)pyruvate + CO2 + NADH + H+ (R01728, EC 1.3.1.12). Catalysed by cyclohexadieny/prephenate dehydrogenase / 3-phosphoshikimate 1-carboxyvinyltransferase: J7655_08175.
